L-valine degradation I

Organism: Solanum tuberosum
Source: PotatoCyc table of 20230103 (computationally predicted pathway/genome database)

Reactions in order:
1. L-valine + 2-oxoglutarate <=> L-glutamate + 3-methyl-2-oxobutanoate (EC 2.6.1.42; BRANCHED-CHAINAMINOTRANSFERVAL-RXN)
   no enzyme is linked to this step in the database
2. 3-methyl-2-oxobutanoate + coenzyme A + NAD+ => isobutanoyl-CoA + CO2 + NADH (EC 1.2.1.25; 1.2.1.25-RXN)
   no enzyme is linked to this step in the database
3. isobutanoyl-CoA + an oxidized electron-transfer flavoprotein + H+ => methylacrylyl-CoA + a reduced electron-transfer flavoprotein (EC 1.3.8.5; MEPROPCOA-FAD-RXN)
   no enzyme is linked to this step in the database
4. methylacrylyl-CoA + H2O => (S)-3-hydroxy-isobutanoyl-CoA (EC 4.2.1.17; METHYLACYLYLCOA-HYDROXY-RXN)
   no enzyme is linked to this step in the database
5. (S)-3-hydroxy-isobutanoyl-CoA + H2O => (S)-3-hydroxy-isobutanoate + H+ + coenzyme A (EC 3.1.2.4; 3-HYDROXYISOBUTYRYL-COA-HYDROLASE-RXN)
   enzyme: 3-hydroxyisobutyryl-CoA hydrolase, encoded by Soltu.DM.12G028860, Soltu.DM.10G021980, Soltu.DM.10G012810, Soltu.DM.08G009320, Soltu.DM.07G027130, Soltu.DM.07G014490, Soltu.DM.07G014480, Soltu.DM.07G014470, Soltu.DM.07G014420, Soltu.DM.07G010310, Soltu.DM.07G010290, Soltu.DM.06G015750, Soltu.DM.05G013360, Soltu.DM.01G033000, Soltu.DM.01G031340, Soltu.DM.01G029430, Soltu.DM.01G029330
6. (S)-3-hydroxy-isobutanoate + NAD+ => H+ + NADH + (S)-methylmalonate-semialdehyde (EC 1.1.1.31; 3-HYDROXYISOBUTYRATE-DEHYDROGENASE-RXN)
   enzyme: 3-hydroxyisobutyrate dehydrogenase, encoded by Soltu.DM.02G002900
7. (S)-methylmalonate-semialdehyde + coenzyme A + NAD+ + H2O => propanoyl-CoA + hydrogen carbonate + NADH + H+ (EC 1.2.1.27; RXN-11213)
   no enzyme is linked to this step in the database
8. L-glutamate + (S)-methylmalonate-semialdehyde <=> 2-oxoglutarate + (S)-3-amino-2-methylpropanoate (EC 2.6.1.22; 2.6.1.22-RXN)
   no enzyme is linked to this step in the database
   follows step 6

Genes (18): Soltu.DM.12G028860, Soltu.DM.10G021980, Soltu.DM.10G012810, Soltu.DM.08G009320, Soltu.DM.07G027130, Soltu.DM.07G014490, Soltu.DM.07G014480, Soltu.DM.07G014470, Soltu.DM.07G014420, Soltu.DM.07G010310, Soltu.DM.07G010290, Soltu.DM.06G015750, Soltu.DM.05G013360, Soltu.DM.01G033000, Soltu.DM.01G031340, Soltu.DM.01G029430, Soltu.DM.01G029330, Soltu.DM.02G002900

Identifier: VALDEG-PWY
Pathway class: L-valine Degradation
Linked pathways: 3-methyl-2-oxobutanoate -> phosphopantothenate biosynthesis I
Evidence in the reference record: computational

Summary (from the reference record of this pathway):
In plants the branched-chain amino acids, leucine, isoleucine and valine, can be broken down. The end products of the catabolic pathways, acetyl-CoA, propionyl-CoA and acetoacetate, enter the TCA cycle to generate energy. The branched-chain amino acids promote their own degradations, but only during seed germination, senescence, or under sugar starvation. It suggests the degradation pathways provide alternative carbon sources for the plant during severe conditions. In addition, the branched-chain amino acids and their derived alpha-keto acids are cytotoxic. Thus the degradation pathways may be an important detoxification mechanism to prevent their build-up. Degradation of the three branched-chain amino acids shares the same enzymes for the initial steps. All the Arabidopsis enzymes for leucine degradation have been detected in mitochondria[PMID 14764908], suggesting a mitochondrial location of the pathway. A few later step enzymes for isoleucine and valine degradation were not detected in this organelle. Rather, they were found in peroxisomes. It is possible that the degradation of isoleucine and valine spans mitochondria and peroxisomes in Arabidopsis[PMID 14764908]. In some other plants including mung bean and sunflower, isolated peroxisomes can convert labeled branched-chain amino acids to propionyl- and acetyl-CoAs. It indicates peroxisomes could be the sole location of branched-chain amino acid degradation pathways in certain species[PMID 16666252, 16667190].
